Malonyl-CoA biosynthesis in Halomonas halmophila

Class: Lipid metabolism. Proteins placed by automatic annotation (unreviewed entries).

Sub-pathway: malonyl-CoA from acetyl-CoA
Step 1 of 1: biotin carboxylase (EC 6.3.4.14). Genes: accC (HHA01_08070, A0A4Y4F2M2)
  N(6)-biotinyl-L-lysyl-[protein] + hydrogencarbonate + ATP = N(6)-carboxybiotinyl-L-lysyl-[protein] + ADP + phosphate + H(+) [RHEA:13501]
Step 1 of 1: acetyl-CoA carboxytransferase (EC 2.1.3.15). Genes: accA_1 (HHA01_00240, A0A4Y4EV40), accD (HHA01_08620, A0A4Y4EZU2)
  N(6)-carboxybiotinyl-L-lysyl-[protein] + acetyl-CoA = N(6)-biotinyl-L-lysyl-[protein] + malonyl-CoA [RHEA:54728]
